A KEGG organism pathway
Organism: Fictibacillus phosphorivorans (Prokaryotes > Bacteria > Bacilli > Fictibacillus)
Derived from the reference map by orthology, which does not show that the pathway is active here.

Reactions
- UDP-alpha-D-galactose <=> UDP-glucose. UDP-glucose <=> UDP-alpha-D-galactose (R00291, EC 5.1.3.2). Catalysed by UDP-glucose 4-epimerase: ABE65_007420, ABE65_018985.
- D-Tagatose 6-phosphate <=> D-Tagatose 1,6-bisphosphate. D-Tagatose 6-phosphate + ATP <=> D-Tagatose 1,6-bisphosphate + ADP (R03236, EC 2.7.1.11). Catalysed by 6-phosphofructokinase 1: ABE65_015515.
- D-Tagatose 6-phosphate <=> D-Tagatose 1,6-bisphosphate. CTP + D-Tagatose 6-phosphate <=> CDP + D-Tagatose 1,6-bisphosphate (R03237, EC 2.7.1.11). Catalysed by 6-phosphofructokinase 1: ABE65_015515.
- D-Tagatose 6-phosphate <=> D-Tagatose 1,6-bisphosphate. UTP + D-Tagatose 6-phosphate <=> UDP + D-Tagatose 1,6-bisphosphate (R03238, EC 2.7.1.11). Catalysed by 6-phosphofructokinase 1: ABE65_015515.
- D-Tagatose 6-phosphate <=> D-Tagatose 1,6-bisphosphate. ITP + D-Tagatose 6-phosphate <=> IDP + D-Tagatose 1,6-bisphosphate (R03239, EC 2.7.1.11). Catalysed by 6-phosphofructokinase 1: ABE65_015515.
- alpha-D-Glucose <=> alpha-D-Glucose 6-phosphate. ATP + alpha-D-Glucose <=> ADP + alpha-D-Glucose 6-phosphate (R01786, EC 2.7.1.2). Catalysed by glucokinase: ABE65_014035.
- Galactan => D-Galactose. Galactan + H2O <=> D-Galactose + Galactan (R01105, EC 3.2.1.23). Catalysed by beta-galactosidase: ABE65_018455, ABE65_018505.
- Sucrose => D-Glucose + D-Fructose. Sucrose + H2O <=> D-Fructose + D-Glucose (R00801, EC 3.2.1.20, 3.2.1.26). Catalysed by alpha-glucosidase: ABE65_020740; beta-fructofuranosidase: ABE65_018630.
- Raffinose => Melibiose. Raffinose + H2O <=> Melibiose + D-Fructose (R02410, EC 3.2.1.26). Catalysed by beta-fructofuranosidase: ABE65_018630.
- Stachyose => D-Gal alpha 1->6D-Gal alpha 1->6D-Glucose. Stachyose + H2O <=> D-Gal alpha 1->6D-Gal alpha 1->6D-Glucose + D-Fructose (R03635, EC 3.2.1.26). Catalysed by beta-fructofuranosidase: ABE65_018630.
- D-Glucose 1-phosphate <=> UDP-glucose. UTP + D-Glucose 1-phosphate <=> Diphosphate + UDP-glucose (R00289, EC 2.7.7.9). Catalysed by UTP--glucose-1-phosphate uridylyltransferase: ABE65_018165, ABE65_019165.
- D-Glucose 1-phosphate <=> alpha-D-Glucose 6-phosphate (R00959, EC 5.4.2.2). Catalysed by phosphoglucomutase: ABE65_003125.

Name of this pathway: Galactose metabolism - Fictibacillus phosphorivorans
KEGG pathway fpn00052
Class: Metabolism > Carbohydrate metabolism
